Organism: Paenibacillus montanisoli. Proteins placed by automatic annotation (unreviewed entries).

Sub-pathway: S-adenosyl-L-methionine from L-methionine
Step 1 of 1: methionine adenosyltransferase (EC 2.5.1.6). Genes: metK (DL346_23010, A0A328TXV5)
  L-methionine + ATP + H2O = S-adenosyl-L-methionine + phosphate + diphosphate [RHEA:21080]

Pathway: S-adenosyl-L-methionine biosynthesis (amino-acid biosynthesis) in Paenibacillus montanisoli.
